Transcriptional Regulation by TP53

Organism: Gallus gallus
Source: Reactome R-GGA-3700989

Inferred computationally, by protein orthology, from the curated human pathway; names of forms and residue numbers follow that pathway's proteins.

Parent pathway: Generic Transcription Pathway
Sub-pathways:
- TP53 Regulates Transcription of Cell Death Genes
- TP53 Regulates Transcription of DNA Repair Genes
- TP53 Regulates Metabolic Genes
- Regulation of TP53 Activity
- TP53 Regulates Transcription of Cell Cycle Genes

Evidence (PubMed): 26122615, 19410540

Genes (sub-pathways included) (168): A0A1D5PLJ0, A0A1L1RQ94, A0A3Q3AUQ1, A0A8V0X772, A0A8V0ZUL9, AKT1, ATM, AURKB, BNIP3L, BRD1, BRPF1, BTG2, CCNA1, CCNA2, CCNE1, CCNE2, CCNH, CCNK, CCNT1, CCNT2, CDK1, CDK12, CDK13, CDK2, CDK7, CDK9, CDKN1A, CDKN1B, CENPJ, CHD4, CHEK2, CNOT1, CNOT10, CNOT11, CNOT4, CNOT6, CNOT6L, CNOT7, CNOT8, CNOT9, COX1, COX4I1, COX5A, COX5B, COX6A1, COX6C, COX7A2, COX7A2L, COX7B, COX7C, CTDP1, CYC, DAXX, DDIT4, DYRK2, E2F7, E2F8, ELOB, ERCC3, GATAD2A, GATAD2B, GLS2, GPI, GPX2, GSR, GTF2F2, GTF2H1, GTF2H2, GTF2H3, GTF2H5, HDAC1, HDAC2, ING2, JMY, KAT6A, LAMTOR1, LAMTOR2, LAMTOR3, LAMTOR5, LOC107050721, LOC121108888, MAP2K6, MAPKAP1, MBD3, MDM2, MDM4, MEAF6, MLST8, MNAT1, MT-CO2, MT-CO3, MTA2, MTOR, NDUFA4, NELFA, NELFE, NPM1, PCNA, PDPK1, PHF20, PIN1, PIP4K2A, PIP4K2B, PIP4K2C, PIP4P1, PLK2, PML, POLR2B, POLR2C, POLR2D, POLR2E, POLR2F, POLR2H, POLR2I, POLR2L, PPP1R13B, PRDX1, PRKAA1, PRKAB1, PRKAB2, PRKAG1, PRKAG2, PRKAG3, PRR5, RBBP4, RCJMB04_10j11, RCJMB04_15n2, RCJMB04_20c2, RCJMB04_24d13, RCJMB04_27k21, RCJMB04_5a13, RCJMB04_5l5, RICTOR, RPS27A, RPTOR, RRAGA, RRAGD, SESN1, SESN2, SESN3, SFN, SGK1, SLC38A9, SSRP1, STEAP3, SUPT4H1, SUPT5H, TCEA1, TIGAR, TNKS1BP1, TP53BP2, TP53I3, TP63, TP73, TSC1, TSC2, TXN, TXNRD1, UBA52, USP2, USP7, YWHAB, YWHAE, YWHAG, YWHAH, YWHAQ, YWHAZ, gadd45